Organism: Solanum tuberosum
Source: MapMan bin assignment (Mercator4 v7, UniTato)

Genes assigned to this bin (1):
- Soltu.DM.07G026290

MapMan bin: RNA processing > pre-RNA group-I/-II intron splicing > PPR-type RNA splicing factor activities > mitochondrial PPR-type RNA splicing factor activities > RNA splicing factor *(RPF5)
Identifier: 15.2.1.1.14
Parent bin: RNA processing > pre-RNA group-I/-II intron splicing > PPR-type RNA splicing factor activities > mitochondrial PPR-type RNA splicing factor activities
